Path2Models BMID000000141965: Reactions with no subsystem (part 4 of 5)
Organism: Acidiphilium cryptum (strain JF-5)
731 reactions and 541 genes.

reaction | equation | compartment | EC | gene rule | PMID
MNXR63112_i | an oxidized electron-transfer flavoprotein + decanoyl-CoA <-> a reduced electron-transfer flavoprotein + trans-dec-2-enoyl-CoA | intracellular | 1.3.8.7 | MetaCyc_GHET_1277_MONOMER | -
MNXR62459_i | an oxidized electron-transfer flavoprotein + a medium-chain 2,3,4-saturated fatty acyl CoA <-> a reduced electron-transfer flavoprotein + a medium-chain trans-2,3-dehydroacyl-CoA | intracellular | 1.3.8.7 | MetaCyc_GHET_1277_MONOMER | -
MNXR61857_i | an oxidized electron-transfer flavoprotein + a 2,3,4-saturated fatty acyl CoA <-> a reduced electron-transfer flavoprotein + a trans-2-enoyl-CoA | intracellular | 1.3.8.- | MetaCyc_GHET_1277_MONOMER | -
MNXR20180_i | crotonoyl-CoA(4-) + a reduced electron-transfer flavoprotein <-> an oxidized electron-transfer flavoprotein + butanoyl-CoA | intracellular | 1.3.8.1 | - | -
MNXR36760_i | an oxidized electron-transfer flavoprotein + 2-methylbutanoyl-CoA <-> a reduced electron-transfer flavoprotein + 2-methylbut-2-enoyl-CoA | intracellular | 1.3.8.5 | - | -
MNXR61623_i | acetoacetate + butanoyl-CoA <-> butyrate + acetoacetyl-CoA | intracellular | 2.8.3.9 | MetaCyc_GHET_2295_MONOMER | -
MNXR64155_i | acetoacetate + succinyl-CoA <-> succinate(2-) + acetoacetyl-CoA | intracellular | 2.8.3.5 | MetaCyc_GHET_1880_MONOMER or MetaCyc_GHET_2295_MONOMER or MetaCyc_GHET_2296_MONOMER | -
MNXR61626_i | H(+) + NADPH + acetoacetyl-CoA <-> (S)-3-hydroxybutanoyl-CoA(4-) + NADP(+) | intracellular | 1.1.1.157 | MetaCyc_GHET_149_MONOMER | -
MNXR62429_i | H(+) + NADH(2-) + acetoacetyl-CoA <-> (S)-3-hydroxybutanoyl-CoA(4-) + NAD(+) | intracellular | 1.1.1.35 | MetaCyc_GHET_1536_MONOMER | -
MNXR21331_i | H(+) + NADH(2-) + 4-hydroxybenzoyl-acetyl-CoA <-> 3-(4-hydroxyphenyl)-3-hydroxy-propionyl-CoA + NAD(+) | intracellular | 1.1.1.35 | MetaCyc_GHET_2829_MONOMER | -
MNXR21330_i | H2O + 4-coumaroyl-CoA <-> 3-(4-hydroxyphenyl)-3-hydroxy-propionyl-CoA | intracellular | 4.2.1.17 | MetaCyc_GHET_375_MONOMER or MetaCyc_GHET_631_MONOMER or MetaCyc_GHET_680_MONOMER or MetaCyc_GHET_1469_MONOMER or MetaCyc_GHET_1536_MONOMER or MetaCyc_GHET_1741_MONOMER or MetaCyc_GHET_2802_MONOMER or MetaCyc_GHET_3474_MONOMER | -
MNXR22914_i | H(+) + NADH(2-) + 3-methylthiopropanal <-> 3-methylthiopropanol + NAD(+) | intracellular | 1.1.1.1 | MetaCyc_GHET_436_MONOMER or MetaCyc_GHET_855_MONOMER or MetaCyc_GHET_1613_MONOMER or MetaCyc_GHET_1682_MONOMER or MetaCyc_GHET_2151_MONOMER or MetaCyc_GHET_2409_MONOMER or MetaCyc_GHET_2525_MONOMER or MetaCyc_GHET_2689_MONOMER or MetaCyc_GHET_2844_MONOMER or MetaCyc_GHET_2919_MONOMER or MetaCyc_GHET_2981_MONOMER or MetaCyc_GHET_3030_MONOMER | -
MNXR8926_i: Secondary_alcohol:NAD+ oxidoreductase | H(+) + NADH(2-) + ketone <-> a secondary alcohol + NAD(+) | intracellular | 1.1.1.1, 1.1.1.- | MetaCyc_GHET_436_MONOMER or MetaCyc_GHET_855_MONOMER or MetaCyc_GHET_1613_MONOMER or MetaCyc_GHET_1682_MONOMER or MetaCyc_GHET_2151_MONOMER or MetaCyc_GHET_2409_MONOMER or MetaCyc_GHET_2525_MONOMER or MetaCyc_GHET_2689_MONOMER or MetaCyc_GHET_2844_MONOMER or MetaCyc_GHET_2919_MONOMER or MetaCyc_GHET_2981_MONOMER or MetaCyc_GHET_3030_MONOMER | -
MNXR61473_i | H(+) + NADH(2-) + a [lipoyl-carrier protein] N6-lipoyl-L-lysine <-> a [lipoyl-carrier protein] N6-dihydrolipoyl-L-lysine + NAD(+) | intracellular | 1.8.1.4 | MetaCyc_GHET_1644_MONOMER or MetaCyc_GHET_2875_MONOMER | -
MNXR23954_i | H(+) + NADH(2-) + a trans hexadecenoyl-[acp] <-> a palmitoyl-[acp] + NAD(+) | intracellular | 1.3.1.9 | - | -
MNXR63788_i | H(+) + a palmitoyl-[acp] + malonyl-CoA <-> a 3-oxo-stearoyl-[acp] + CoA + CO(2) | intracellular | 2.3.1.41 | MetaCyc_GHET_274_MONOMER or MetaCyc_GHET_1549_MONOMER | -
MNXR24112_i | H(+) + pyruvate + a [pyruvate dehydrogenase E2 protein] N6-lipoyl-L-lysine <-> CO(2) + a [pyruvate dehydrogenase E2 protein] N6-S-acetyldihydrolipoyl-L-lysine | intracellular | 1.2.4.1 | MetaCyc_GHET_2050_MONOMER or MetaCyc_GHET_2871_MONOMER or MetaCyc_GHET_2872_MONOMER | -
MNXR62612_i | Thiamine diphosphate + a [pyruvate dehydrogenase E2 protein] N6-S-acetyldihydrolipoyl-L-lysine <-> a [pyruvate dehydrogenase E2 protein] N6-lipoyl-L-lysine + 2-Hydroxyethyl-ThPP | intracellular | - | MetaCyc_GHET_2050_MONOMER or MetaCyc_GHET_2871_MONOMER or MetaCyc_GHET_2872_MONOMER | -
MNXR56370_i: 2-Acetolactate pyruvate-lyase (carboxylating) | pyruvate + 2-Hydroxyethyl-ThPP <-> H(+) + 2-acetyllactate + Thiamine diphosphate | intracellular | 2.2.1.6 | Acry_2832 or Acry_2833 or Acry_2860 | -
MNXR57101_i | H(+) + AMP + Thiamine diphosphate <-> ATP + thiamine(1+) | intracellular | 2.7.6.2 | - | -
MNXR5047_i | H2O + thiamine(1+) monophosphate(2-) <-> thiamine(1+) + phosphate | intracellular | 3.1.3.2 | MetaCyc_GHET_55_MONOMER or MetaCyc_GHET_2039_MONOMER | -
MNXR64061_i | H(+) + 2-carboxyl-cerotoyl-CoA <-> hexacosanoyl-CoA + CO(2) | intracellular | 6.4.1.3 | MetaCyc_GHET_1537_MONOMER | -
MNXR731_i: R03758 | 2 H(+) + L-2-amino-3-oxobutanoate <-> ammonioacetone + CO(2) | intracellular | 1.1.1.103 | - | -
MNXR8535_i: (R,R)-tartrate carboxy-lyase (D-glycerate-forming) | H(+) + L-tartrate <-> CO(2) + D-glycerate | intracellular | 4.1.1.73 | MetaCyc_GHET_655_MONOMER | -
MNXR63219_i | H(+) + a 2(R)-hydroperoxy fatty acid <-> CO(2) + H2O + fatty aldehyde | intracellular | - | - | -
MNXR62331_i | H(+) + NADH(2-) + bicarbonate + propanoyl-CoA <-> CoA + H2O + NAD(+) + (S)-methylmalonate semialdehyde | intracellular | 1.2.1.27 | - | -
RXN-14056 | (R)-methylmalonate-semialdehyde <-> (S)-methylmalonate semialdehyde | intracellular | - | - | -
MNXR26379_i | 2 H(+) + NADH(2-) + urate <-> 9H-xanthine + H2O + NAD(+) | intracellular | 1.17.1.4 | MetaCyc_GHET_1170_MONOMER | -
MNXR22324_i | H(+) + NADH(2-) + 3,22-dioxochol-4-en-24-oyl-CoA <-> NAD(+) + 22-hydroxy-3-oxochol-4-en-24-oyl-CoA | intracellular | 1.1.1.35 | MetaCyc_GHET_2829_MONOMER | -
MNXR23952_i | H(+) + NADH(2-) + a trans dodec-2-enoyl-[acp] <-> a dodecanoyl-[acp] + NAD(+) | intracellular | 1.3.1.9 | - | -
MNXR21510_i | H(+) + a 3-oxo-pimelyl-[acp] methyl ester + NADPH <-> a 3R-hydroxypimelyl-[acp] methyl ester + NADP(+) | intracellular | 1.1.1.100 | MetaCyc_GHET_1547_MONOMER | -
MNXR21511_i | a 3R-hydroxypimelyl-[acp] methyl ester <-> an enoylpimelyl-[acp] methyl ester + H2O | intracellular | 4.2.1.59 | - | -
MNXR62989_i | H(+) + NADPH + 3-oxo-docosapentaenoyl-CoA <-> NADP(+) + 3-hydroxy-docosapentaenoyl-CoA | intracellular | 1.1.1.100 | MetaCyc_GHET_1547_MONOMER or MetaCyc_GHET_1276_MONOMER | -
MNXR64040_i | H(+) + a cis,cis-delta7,19-3-oxo-C38:2-[acp] + NADPH <-> a cis,cis-delta7,19-3-hydroxyC38:2-[acp] + NADP(+) | intracellular | 1.1.1.100 | MetaCyc_GHET_1547_MONOMER or MetaCyc_GHET_1276_MONOMER | -
MNXR21506_i | H(+) + a 3-oxo-glutaryl-[acp] methyl ester + NADPH <-> a 3R-hydroxyglutaryl-[acp] methyl ester + NADP(+) | intracellular | 1.1.1.100 | MetaCyc_GHET_1276_MONOMER | -
MNXR21507_i | a 3R-hydroxyglutaryl-[acp] methyl ester <-> an enoylglutaryl-[acp] methyl ester + H2O | intracellular | 4.2.1.59 | - | -
MNXR62624_i | H(+) + β-ketovaleryl-CoA + NADPH <-> (R)-3-hydroxyvaleryl-CoA + NADP(+) | intracellular | 1.1.1.36 | - | -
MNXR19616_i | H(+) + NADPH + a 3-oxoacyl-[acp] <-> NADP(+) + a (3R)-3-hydroxyacyl-[acyl-carrier protein] | intracellular | 1.1.1.100 | MetaCyc_GHET_1547_MONOMER or MetaCyc_GHET_1276_MONOMER | -
MNXR19611_i | H2O + a trans-2-enoyl-[acyl-carrier protein] <-> a (3R)-3-hydroxyacyl-[acyl-carrier protein] | intracellular | 4.2.1.59 | MetaCyc_GHET_2494_MONOMER | -
MNXR64074_i | H(+) + a cis,cis-delta21,39-3-oxo-C58:2-[acp] + NADPH <-> a cis,cis-delta21,39-3-hydroxyC58:2-[acp] + NADP(+) | intracellular | 1.1.1.100 | MetaCyc_GHET_1547_MONOMER or MetaCyc_GHET_1276_MONOMER | -
MNXR23888_i | H(+) + a 3-oxo-petroslinoyl-[acp] + NADPH <-> a (R)-3-hydroxypetroselinoyl-[acp] + NADP(+) | intracellular | 1.1.1.100 | MetaCyc_GHET_1547_MONOMER | -
MNXR23889_i | a petrosel-2-enoyl-[acp] + H2O <-> a (R)-3-hydroxypetroselinoyl-[acp] | intracellular | 4.2.1.- | - | -
MNXR63284_i | H(+) + NADPH + acetoacetyl-CoA <-> (R)-3-hydroxybutanoyl-CoA(4-) + NADP(+) | intracellular | 1.1.1.36 | - | -
MNXR64085_i | H(+) + a cis,cis-delta11,29-3-oxo-C48:2-[acp] + NADPH <-> a cis,cis-delta11,29-3-hydroxy C48:2-[acp] + NADP(+) | intracellular | 1.1.1.100 | MetaCyc_GHET_1547_MONOMER or MetaCyc_GHET_1276_MONOMER | -
MNXR61851_i | CoA + acetoacetyl-CoA <-> 2 acetyl-CoA(4-) | intracellular | 2.3.1.9 | MetaCyc_GHET_1274_MONOMER or MetaCyc_GHET_1881_MONOMER or MetaCyc_GHET_2294_MONOMER or MetaCyc_GHET_2443_MONOMER | -
MNXR63113_i | CoA + 3-oxodecanoyl-CoA <-> acetyl-CoA(4-) + octanoyl-CoA(4-) | intracellular | 2.3.1.16 | - | -
MNXR21332_i | CoA + 4-hydroxybenzoyl-acetyl-CoA <-> acetyl-CoA(4-) + 4-hydroxybenzoyl-CoA(4-) | intracellular | 2.3.1.16 | MetaCyc_GHET_5_MONOMER or MetaCyc_GHET_1599_MONOMER | -
MNXR63950_i | CoA + 3-oxo-5,6-dehydrosuberyl-CoA <-> acetyl-CoA(4-) + 2,3-dehydroadipyl-CoA | intracellular | 2.3.1.16, 2.3.1.n11 | MetaCyc_GHET_1881_MONOMER | -
MNXR63951_i | H2O + 2,3-dehydroadipyl-CoA <-> 3-hydroxyadipyl-CoA | intracellular | 4.2.1.17 | MetaCyc_GHET_375_MONOMER or MetaCyc_GHET_631_MONOMER or MetaCyc_GHET_680_MONOMER or MetaCyc_GHET_1469_MONOMER or MetaCyc_GHET_1536_MONOMER or MetaCyc_GHET_1741_MONOMER or MetaCyc_GHET_2802_MONOMER or MetaCyc_GHET_3474_MONOMER | -
MNXR63213_i | CoA + 3-oxoadipyl-CoA(5-) <-> acetyl-CoA(4-) + succinyl-CoA | intracellular | 2.3.1.174 | MetaCyc_GHET_1881_MONOMER | -
MNXR62144_i | succinate(2-) + 4-methyl-3-oxoadipyl-CoA <-> 4-methyl-3-oxoadipate + succinyl-CoA | intracellular | 2.8.3.6 | MetaCyc_GHET_1879_MONOMER | -
MNXR64187_i | ADP + phosphate + succinyl-CoA <-> CoA + succinate(2-) + ATP | intracellular | 6.2.1.5 | MetaCyc_GHET_1647_MONOMER or MetaCyc_GHET_1648_MONOMER | -
MNXR15065_i: R02508 | H(+) + succinate(2-) + cystathionine <-> L-cysteine zwitterion + O-succinyl-L-homoserinate(1-) | intracellular | 2.5.1.48 | Acry_2070 | -
MNXR21031_i | (5-hydroxyindol-3-yl)acetaldehyde + L-cysteine zwitterion <-> 5-hydroxyindole thiazolidine carboxylate + H2O | intracellular | - | - | -
MNXR24160_i | L-cysteine zwitterion + an L-cysteine desulfurase <-> L-alanine zwitterion + an [L-cysteine desulfurase]-S-sulfanyl-L-cysteine | intracellular | 2.8.1.7 | - | -
MNXR22265_i | AMP + an L-cysteine desulfurase + a thiocarboxy-adenylated-[ThiS-Protein] <-> an [L-cysteine desulfurase]-S-sulfanyl-L-cysteine + a carboxy-adenylated-[ThiS sulfur-carrier protein] | intracellular | - | - | -
MNXR22178_i | a carboxy-adenylated small subunit of molybdopterin synthase + an [L-cysteine desulfurase]-S-sulfanyl-L-cysteine <-> a thiocarboxylated small subunit of molybdopterin synthase + AMP + an L-cysteine desulfurase | intracellular | 2.8.1.11 | - | -
MNXR63500_i | 2 a small subunit of molybdopterin synthase + molybdopterin(3-) <-> 2 a thiocarboxylated small subunit of molybdopterin synthase + precursor Z + H2O | intracellular | 2.8.1.12 | MetaCyc_GHET_1863_MONOMER | -
MNXR9544_i | diphosphate(3-) + precursor Z <-> GTP | intracellular | 4.1.99.18 | MetaCyc_GHET_1628_MONOMER | -
MNXR61980_i | CoA + O-succinyl-L-homoserinate(1-) <-> L-homoserine zwitterion + succinyl-CoA | intracellular | 2.3.1.46 | - | -
MNXR61631_i | 3-oxoadipate + succinyl-CoA <-> 3-oxoadipyl-CoA(5-) + succinate(2-) | intracellular | 2.8.3.6 | MetaCyc_GHET_1879_MONOMER | -
MNXR64188_i | H(+) + CoA + succinate(2-) + GTP <-> GDP(2-) + phosphate + succinyl-CoA | intracellular | 6.2.1.4 | MetaCyc_GHET_1647_MONOMER | -
MNXR61879_i | H(+) + CoA + N(2)-(3-carboxylatopropionyl)-L-arginine(1-) <-> L-argininium(1+) + succinyl-CoA | intracellular | 2.3.1.109 | - | -
MNXR61630_i | 3-oxo monocarboxylic acid + succinyl-CoA <-> 3-oxo-fatty acyl-CoA(4-) + succinate(2-) | intracellular | 2.8.3.5 | MetaCyc_GHET_1880_MONOMER or MetaCyc_GHET_2295_MONOMER or MetaCyc_GHET_2296_MONOMER | -
MNXR64196_i | H2O + (S)-2,3,4,5-tetrahydrodipicolinate(2-) + succinyl-CoA <-> CoA + L-2-succinylamino-6-oxoheptanedioate(3-) | intracellular | 2.3.1.117 | MetaCyc_GHET_1551_MONOMER | -
MNXR61591_i | H(+) + a dolichyl phosphate + GDP-alpha-D-mannose <-> GDP(2-) + a dolichyl β-D-mannosyl phosphate | intracellular | 2.4.1.83 | MetaCyc_GHET_1938_MONOMER | -
MNXR55661_i: Itaconate:CoA ligase (GDP-forming) | H(+) + CoA + itaconate(2-) + GTP <-> itaconyl-CoA(5-) + GDP(2-) + phosphate | intracellular | 6.2.1.4 | MetaCyc_GHET_1647_MONOMER | -
MNXR63988_i | H2O + dGDP + an oxidized NrdH glutaredoxin-like protein <-> GDP(2-) + a reduced NrdH glutaredoxin-like protein | intracellular | 1.17.4.- | - | -
MNXR63986_i | UDP + a reduced NrdH glutaredoxin-like protein <-> H2O + dUDP + an oxidized NrdH glutaredoxin-like protein | intracellular | 1.17.4.- | - | -
MNXR63987_i | H2O + dADP + an oxidized NrdH glutaredoxin-like protein <-> ADP + a reduced NrdH glutaredoxin-like protein | intracellular | 1.17.4.- | - | -
MNXR62119_i | CDP + an oxidized NrdH glutaredoxin-like protein <-> H2O + dCDP + a reduced NrdH glutaredoxin-like protein | intracellular | 1.17.4.- | - | -
MNXR55552_i | H(+) + guanosine 3',5'-bis(diphosphate) + AMP <-> ATP + GDP(2-) | intracellular | 2.7.6.5 | MetaCyc_GHET_538_MONOMER | -
MNXR62627_i | CoA + 3-oxohexanoyl-CoA <-> acetyl-CoA(4-) + butanoyl-CoA | intracellular | 2.3.1.16 | - | -
MNXR22325_i | CoA + 3,22-dioxochol-4-en-24-oyl-CoA <-> acetyl-CoA(4-) + 3-oxo-23,24-bisnorchol-4-en-22-oyl-CoA | intracellular | 2.3.1.16 | MetaCyc_GHET_5_MONOMER or MetaCyc_GHET_1599_MONOMER | -
MNXR20687_i | acetoacetate + L-3-aminobutanoyl-CoA(3-) <-> acetyl-CoA(4-) + (5S)-5-amino-3-oxohexanoic acid zwitterion | intracellular | - | - | -
MNXR63875_i | a biotinylated [BCCP dimer] + malonyl-CoA <-> a carboxylated-biotinylated [BCCP dimer] + acetyl-CoA(4-) | intracellular | 6.4.1.2 | MetaCyc_GHET_2425_MONOMER | -
MNXR2041_i | diphosphate(3-) + AMP + octanoyl-CoA(4-) <-> CoA + ATP + octanoate | intracellular | 6.2.1.2, 6.2.1.3 | MetaCyc_GHET_1445_MONOMER | -
MNXR10776_i | H(+) + butyrate + 1,2-dibutyrin <-> tributyrin + H2O | intracellular | 3.1.1.13, 3.1.1.2, 3.1.1.3 | MetaCyc_GHET_2173_MONOMER | -
MNXR20332_i | a cis-3-enoyl-CoA <-> a trans-2-enoyl-CoA | intracellular | 5.3.3.8 | MetaCyc_GHET_259_MONOMER | -
MNXR22911_i | H2O + a trans-2-enoyl-CoA <-> a (3R)-3-hydroxyacyl-CoA | intracellular | 4.2.1.119 | MetaCyc_GHET_375_MONOMER or MetaCyc_GHET_631_MONOMER or MetaCyc_GHET_680_MONOMER or MetaCyc_GHET_1469_MONOMER or MetaCyc_GHET_1536_MONOMER or MetaCyc_GHET_1741_MONOMER or MetaCyc_GHET_2802_MONOMER | -
MNXR22956_i | a cis-2-enoyl-CoA + H2O <-> a (3R)-3-hydroxyacyl-CoA | intracellular | 4.2.1.17 | MetaCyc_GHET_375_MONOMER or MetaCyc_GHET_631_MONOMER or MetaCyc_GHET_680_MONOMER or MetaCyc_GHET_1469_MONOMER or MetaCyc_GHET_1536_MONOMER or MetaCyc_GHET_1741_MONOMER or MetaCyc_GHET_2802_MONOMER or MetaCyc_GHET_3474_MONOMER | -
MNXR22349_i | NADH(2-) + H2O <-> (6R)-6beta-hydroxy-1,4,5,6-tetrahydronicotinamide adenine dinucleotide | intracellular | - | - | -
MNXR22348_i | NADH(2-) + H2O <-> (6S)-6beta-hydroxy-1,4,5,6-tetrahydronicotinamide adenine dinucleotide | intracellular | - | - | -
MNXR62024_i | H(+) + isobutyryl-CoA + FAD <-> H(+) + FADH2 + methylacrylyl-CoA | intracellular | 1.3.8.- | MetaCyc_GHET_630_MONOMER | -
MNXR62029_i | H2O + methylacrylyl-CoA <-> 3-hydroxy-2-methylpropanoyl-CoA(4-) | intracellular | 4.2.1.17 | MetaCyc_GHET_375_MONOMER or MetaCyc_GHET_631_MONOMER or MetaCyc_GHET_680_MONOMER or MetaCyc_GHET_1469_MONOMER or MetaCyc_GHET_1536_MONOMER or MetaCyc_GHET_1741_MONOMER or MetaCyc_GHET_2802_MONOMER or MetaCyc_GHET_3474_MONOMER | -
MNXR5724_i: 3-Hydroxy-2-methylpropanoyl-CoA hydrolase | H(+) + CoA + 3-hydroxy-2-isobutyrate <-> 3-hydroxy-2-methylpropanoyl-CoA(4-) + H2O | intracellular | 3.1.2.4 | MetaCyc_GHET_631_MONOMER | -
MNXR63596_i | thioredoxin + a protein-L-methionine-(S)-S-oxide <-> thioredoxin disulfide + H2O + L-methionine zwitterion | intracellular | 1.8.4.11 | MetaCyc_GHET_413_MONOMER | -
MNXR7456_i: 2'-Deoxyribonucleoside triphosphate:oxydized-thioredoxin 2'-oxidoreductase | thioredoxin + ribonucleoside triphosphate <-> thioredoxin disulfide + H2O + 2'-deoxyribonucleoside triphosphate | intracellular | 1.17.4.2 | MetaCyc_GHET_3534_MONOMER | -
MNXR59141_i: Deoxynucleoside triphosphate:DNA deoxynucleotidyltransferase | 2'-deoxyribonucleoside triphosphate + DNA <-> diphosphate(3-) + DNA | intracellular | 2.7.7.31, 2.7.7.49, 2.7.7.7 | MetaCyc_GHET_2085_MONOMER or MetaCyc_GHET_2457_MONOMER or MetaCyc_GHET_986_MONOMER or MetaCyc_GHET_1456_MONOMER or MetaCyc_GHET_1523_MONOMER or MetaCyc_GHET_2035_MONOMER or MetaCyc_GHET_2442_MONOMER or MetaCyc_GHET_2815_MONOMER or MetaCyc_GHET_2896_MONOMER or MetaCyc_GHET_3346_MONOMER | -
MNXR61655_i | H2O + a RNA-DNA hybrid <-> DNA + a nucleoside monophosphate | intracellular | 3.1.26.4 | MetaCyc_GHET_1676_MONOMER or MetaCyc_GHET_647_MONOMER | -
MNXR38002_i | a tRNA precursor with a short 3' extension <-> an uncharged tRNA + a nucleoside monophosphate | intracellular | 3.1.13.5 | MetaCyc_GHET_2411_MONOMER | -
MNXR24308_i | a tRNA precursor with a 5' extension <-> a single-stranded RNA + an uncharged tRNA | intracellular | 3.1.26.5 | MetaCyc_GHET_395_MONOMER | -
MNXR19665_i | a tRNA precursor with a 5' extension and a short 3' extension <-> a single-stranded RNA + a tRNA precursor with a short 3' extension | intracellular | 3.1.26.5 | MetaCyc_GHET_395_MONOMER or MetaCyc_GHET_2177_MONOMER | -
MNXR24321_i | RNase E mRNA processing substrate <-> RNase E processing product mRNA + a single-stranded RNA | intracellular | 3.1.26.12 | MetaCyc_GHET_395_MONOMER | -
MNXR19661_i | RNase E degradation substrate mRNA <-> a single-stranded RNA | intracellular | 3.1.26.12 | MetaCyc_GHET_395_MONOMER | -
MNXR24322_i | 5S rRNA + 2 a single-stranded RNA <-> 9S rRNA | intracellular | 3.1.26.12 | MetaCyc_GHET_395_MONOMER | -
MNXR24323_i | RNase G degradation substrate mRNA <-> 2 a single-stranded RNA | intracellular | 3.1.26.12 | MetaCyc_GHET_395_MONOMER | -
MNXR19663_i | RNase III mRNA processing substrate <-> RNase III processing product mRNA + 2 a single-stranded RNA | intracellular | 3.1.26.3 | MetaCyc_GHET_395_MONOMER or MetaCyc_GHET_254_MONOMER | -
MNXR38000_i | ribonucleoside diphosphate + an uncharged tRNA <-> a tRNA precursor with a short 3' extension + phosphate | intracellular | 2.7.7.56 | MetaCyc_GHET_1687_MONOMER | -
MNXR38001_i | a tRNA precursor with a 5' extension and a short 3' extension <-> a tRNA precursor with a 5' extension + a nucleoside monophosphate | intracellular | 3.1.13.5 | MetaCyc_GHET_2411_MONOMER | -
MNXR37944_i | a tRNA precursor with a 5' extension and a long 3' trailer <-> a tRNA precursor with a 5' extension + a nucleoside monophosphate | intracellular | 3.1.13.1 | MetaCyc_GHET_37_MONOMER | -
MNXR37999_i | ribonucleoside diphosphate + a tRNA precursor with a 5' extension <-> a tRNA precursor with a 5' extension and a short 3' extension + phosphate | intracellular | 2.7.7.56 | MetaCyc_GHET_1687_MONOMER | -
MNXR24313_i | a polycistronic tRNA precursor <-> a tRNA precursor with a 5' extension and a short 3' extension + a polycistronic tRNA precursor | intracellular | 3.1.26.12 | MetaCyc_GHET_395_MONOMER | -
MNXR37998_i | a tRNA precursor with a 5' extension and a long 3' trailer <-> a tRNA precursor with a 5' extension and a short 3' extension + a nucleoside monophosphate | intracellular | 3.1.13.1 | MetaCyc_GHET_395_MONOMER or MetaCyc_GHET_37_MONOMER | -
MNXR61637_i | H2O + single-stranded DNA <-> a single-stranded oligodeoxyribonucleotide + a nucleoside monophosphate | intracellular | 3.1.11.6 | MetaCyc_GHET_1216_MONOMER or MetaCyc_GHET_1350_MONOMER | -
MNXR36848_i | a nucleoside monophosphate <-> RNase II degradation substrate mRNA | intracellular | 3.1.13.1 | MetaCyc_GHET_395_MONOMER or MetaCyc_GHET_37_MONOMER | -
MNXR38004_i | a nucleoside monophosphate <-> mutated tRNA | intracellular | 3.1.13.1 | MetaCyc_GHET_37_MONOMER | -
MNXR36946_i | H2O + ribonucleoside triphosphate <-> H(+) + diphosphate(3-) + a nucleoside monophosphate | intracellular | 3.6.1.19 | MetaCyc_GHET_1688_MONOMER or MetaCyc_GHET_1786_MONOMER | -
MNXR61640_i | a nucleoside monophosphate + polynucleotide <-> a tRNA precursor | intracellular | 3.1.13.5 | MetaCyc_GHET_2411_MONOMER | -
MNXR63932_i | H(+) + a 1,2-diacylglycerol-3-phosphate + CTP(3-) <-> diphosphate(3-) + a CDP-2,3,4-saturated-diacylglycerol | intracellular | 2.7.7.41 | MetaCyc_GHET_2604_MONOMER | -
MNXR20176_i | a biotinylated [BCCP monomer] + diphosphate(3-) + AMP <-> a [biotin-carboxyl-carrier protein monomer] + ATP + biotin | intracellular | 6.3.4.15 | MetaCyc_GHET_950_MONOMER | -
MNXR8828_i: GTP:GTP guanylyltransferase | 2 diphosphate(3-) + c-di-GMP(2-) <-> 2 GTP | intracellular | 2.7.7.65 | MetaCyc_GHET_3388_MONOMER or MetaCyc_GHET_3306_MONOMER or MetaCyc_GHET_574_MONOMER or MetaCyc_GHET_871_MONOMER or MetaCyc_GHET_1627_MONOMER or MetaCyc_GHET_2104_MONOMER or MetaCyc_GHET_2427_MONOMER or MetaCyc_GHET_2441_MONOMER or MetaCyc_GHET_2943_MONOMER | -
MNXR22341_i | diphosphate(3-) + AMP + 3-[(3aS,4S,7aS)-7a-methyl-1,5-dioxo-octahydro-1H-inden-4-yl]propanoyl-CoA <-> CoA + ATP + 9,17-dioxo-1,2,3,4,10,19-hexanorandrostan-5-oate | intracellular | 6.2.1.3 | - | -
MNXR14612_i | diphosphate(3-) + RNA <-> RNA + ribonucleoside triphosphate | intracellular | 2.7.7.48, 2.7.7.6 | MetaCyc_GHET_1956_MONOMER or MetaCyc_GHET_1985_MONOMER or MetaCyc_GHET_1986_MONOMER or MetaCyc_GHET_2052_MONOMER | -
MNXR17217_i | RNA + ribonucleoside diphosphate <-> RNA + phosphate | intracellular | 2.7.7.56, 2.7.7.8 | MetaCyc_GHET_376_MONOMER or MetaCyc_GHET_1687_MONOMER | -
MNXR61660_i | RNA + H2O <-> a 3' phosphooligonucleotide + nucleoside 3'-phosphate | intracellular | 3.1.27.1, 3.1.27.5 | MetaCyc_GHET_395_MONOMER | -
MNXR8314_i: ATP:nucleoside-diphosphate phosphotransferase | H(+) + ATP + ribonucleoside diphosphate <-> ribonucleoside triphosphate + ADP | intracellular | 2.7.4.6 | MetaCyc_GHET_1330_MONOMER | -
MNXR63715_i | 4-hydroxybenzoate + all-trans-Heptaprenyl diphosphate <-> diphosphate(3-) + 3-heptaprenyl-4-hydroxybenzoate | intracellular | 2.5.1.39 | MetaCyc_GHET_1911_MONOMER | -
MNXR56197_i | H(+) + diphosphate(3-) + 3-decaprenyl-4-hydroxybenzoate <-> 4-hydroxybenzoate + all-trans-decaprenyl diphosphate | intracellular | 2.5.1.39 | MetaCyc_GHET_1911_MONOMER | -
MNXR21421_i | 4-hydroxybenzoate + a polyisoprenyl diphosphate <-> diphosphate(3-) + a 4-hydroxy-3-polyprenylbenzoate | intracellular | 2.5.1.39 | MetaCyc_GHET_1911_MONOMER | -
MNXR63935_i | Dimethylallyl diphosphate + polynucleotide <-> diphosphate(3-) + a tRNA containing N6-dimethylallyladenosine | intracellular | 2.5.1.75 | MetaCyc_GHET_2886_MONOMER | -
MNXR63945_i | H(+) + diphosphate(3-) + GTP <-> H(+) + guanosine 3'-diphosphate 5'-triphosphate + H2O | intracellular | 3.1.7.2 | MetaCyc_GHET_538_MONOMER | -
MNXR20434_i | ATP + a glutamine synthase <-> diphosphate(3-) + adenylyl-glutamine synthase | intracellular | 2.7.7.42 | MetaCyc_GHET_153_MONOMER | -
MNXR63196_i | 2 H(+) + diphosphate(3-) + AMP + a [tRNAIle2]-2-lysidine34 <-> a [tRNAIle2]-cytidine34 + ATP + L-lysinium(1+) | intracellular | 6.3.4.19 | MetaCyc_GHET_372_MONOMER | -
MNXR4373_i: diphosphate phosphohydrolase | H(+) + 2 phosphate <-> diphosphate(3-) + H2O | intracellular | 3.6.1.1 | MetaCyc_GHET_2536_MONOMER | -
MNXR21418_i | a carboxy-adenylated small subunit of molybdopterin synthase + diphosphate(3-) <-> a small subunit of molybdopterin synthase + ATP | intracellular | 2.7.7.80 | - | -
MNXR60567_i: geranylgeranyl-diphosphate:geranylgeranyl-diphosphate geranylgeranyltransferase | 2 Geranylgeranyl diphosphate <-> 2 diphosphate(3-) + all-trans-phytoene | intracellular | 2.5.1.-, 2.5.1.99 | MetaCyc_GHET_121_MONOMER or MetaCyc_GHET_122_MONOMER | -
MNXR62071_i | ATP + messenger RNA <-> diphosphate(3-) + messenger RNA | intracellular | 2.7.7.19 | MetaCyc_GHET_2046_MONOMER | -
MNXR62927_i | 2 trans,trans,cis-Geranylgeranyl diphosphate <-> 2 diphosphate(3-) + 15-cis-phytoene | intracellular | 2.5.1.32 | MetaCyc_GHET_121_MONOMER or MetaCyc_GHET_122_MONOMER | -
MNXR63502_i | H(+) + ATP + molybdopterin(3-) <-> diphosphate(3-) + adenylyl-molybdopterin | intracellular | 2.7.7.75 | MetaCyc_GHET_1247_MONOMER | -
MNXR61222_i: adenylyl-molybdopterin:molybdate molybdate transferase (AMP-forming) | H(+) + molybdic acid + adenylyl-molybdopterin <-> 3 H(+) + AMP + H2O + MoO2-molybdopterin cofactor | intracellular | 2.10.1.1 | MetaCyc_GHET_1247_MONOMER | -
MNXR24304_i | diphosphate(3-) + AMP + MONOMER0-4166 + phosphate <-> carbamoyl phosphate(2-) + EG10487-MONOMER + ATP | intracellular | 2.1.3.- | MetaCyc_GHET_334_MONOMER | -
MNXR24306_i | a polycistronic tRNA precursor <-> a polycistronic tRNA precursor + a tRNA precursor with a 5' extension and a long 3' trailer | intracellular | 3.1.26.12 | MetaCyc_GHET_395_MONOMER | -
MNXR61738_i | DNA + an alkylated nucleobase <-> an alkylated DNA + H2O | intracellular | 3.2.2.21 | MetaCyc_GHET_2683_MONOMER | -
MNXR36914_i | DNA + 2,6-diamino-5-formamido-4-hydroxypyrimidine <-> a DNA containing ring-opened 7-methylguanine + H2O | intracellular | 3.2.2.23 | MetaCyc_GHET_1750_MONOMER | -
MNXR7457_i: 2'-Deoxyribonucleoside diphosphate:oxidized-thioredoxin 2'-oxidoreductase | thioredoxin + ribonucleoside diphosphate <-> thioredoxin disulfide + H2O + 2'-deoxyribonucleoside diphosphate | intracellular | 1.17.4.1 | MetaCyc_GHET_188_MONOMER or MetaCyc_GHET_749_MONOMER or MetaCyc_GHET_750_MONOMER | -
MNXR64198_i | thioredoxin <-> thioredoxin disulfide + 2 e(-) | intracellular | - | - | -
MNXR61809_i | H2O + a O-sialoglycoprotein <-> a peptide | intracellular | 3.4.24.57 | MetaCyc_GHET_132_MONOMER | -
MNXR61739_i | H2O + a peptide <-> an L-amino acid + a peptide | intracellular | 3.4.11.1, 3.4.11.14, 3.4.11.16, 3.4.11.9, 3.4.16.5, 3.4.17.1, 3.4.17.18, 3.4.17.19 | MetaCyc_GHET_2200_MONOMER or MetaCyc_GHET_426_MONOMER or MetaCyc_GHET_1221_MONOMER | -
MNXR61750_i | dipeptide <-> 2 an L-amino acid | intracellular | 3.4.13.19 | MetaCyc_GHET_3140_MONOMER | -
MNXR61958_i | 5-L-glutamyl amino acid + a peptide <-> a (5-L-glutamyl)-L-peptide + an L-amino acid | intracellular | 2.3.2.2 | MetaCyc_GHET_2799_MONOMER | -
MNXR61742_i | protein polypeptide chain <-> a peptide | intracellular | 3.4.11.15, 3.4.11.20, 3.4.11.21, 3.4.11.3, 3.4.11.6, 3.4.18.1, 3.4.21.-, 3.4.21.1, 3.4.21.10, 3.4.21.100, 3.4.21.102, 3.4.21.103, 3.4.21.106, 3.4.21.107, 3.4.21.108, 3.4.21.109, 3.4.21.112, 3.4.21.117, 3.4.21.118, 3.4.21.12, 3.4.21.19, 3.4.21.2, 3.4.21.20, 3.4.21.25, 3.4.21.26, 3.4.21.3, 3.4.21.34, 3.4.21.35, 3.4.21.36, 3.4.21.37, 3.4.21.39, 3.4.21.4, 3.4.21.48, 3.4.21.49, 3.4.21.50, 3.4.21.53, 3.4.21.57, 3.4.21.59, 3.4.21.61, 3.4.21.62, 3.4.21.63, 3.4.21.64, 3.4.21.65, 3.4.21.66, 3.4.21.67, 3.4.21.70, 3.4.21.71, 3.4.21.76, 3.4.21.78, 3.4.21.79, 3.4.21.80, 3.4.21.81, 3.4.21.82, 3.4.21.90, 3.4.21.91, 3.4.21.92, 3.4.21.93, 3.4.21.94, 3.4.21.96, 3.4.21.97, 3.4.21.99, 3.4.22.1, 3.4.22.10, 3.4.22.15, 3.4.22.16, 3.4.22.2, 3.4.22.25, 3.4.22.27, 3.4.22.3, 3.4.22.30, 3.4.22.31, 3.4.22.32, 3.4.22.33, 3.4.22.34, 3.4.22.35, 3.4.22.37, 3.4.22.38, 3.4.22.39, 3.4.22.41, 3.4.22.42, 3.4.22.43, 3.4.22.44, 3.4.22.46, 3.4.22.47, 3.4.22.48, 3.4.22.50, 3.4.22.51, 3.4.22.52, 3.4.22.6, 3.4.22.67, 3.4.22.7, 3.4.22.8, 3.4.23.1, 3.4.23.12, 3.4.23.16, 3.4.23.18, 3.4.23.19, 3.4.23.2, 3.4.23.20, 3.4.23.21, 3.4.23.22, 3.4.23.23, 3.4.23.24, 3.4.23.25, 3.4.23.26, 3.4.23.28, 3.4.23.29, 3.4.23.3, 3.4.23.30, 3.4.23.31, 3.4.23.32, 3.4.23.34, 3.4.23.40, 3.4.23.41, 3.4.23.42, 3.4.23.44, 3.4.23.47, 3.4.23.49, 3.4.23.5, 3.4.24.1, 3.4.24.11, 3.4.24.12, 3.4.24.15, 3.4.24.17, 3.4.24.18, 3.4.24.20, 3.4.24.21, 3.4.24.22, 3.4.24.23, 3.4.24.24, 3.4.24.25, 3.4.24.26, 3.4.24.27, 3.4.24.28, 3.4.24.29, 3.4.24.30, 3.4.24.31, 3.4.24.33, 3.4.24.34, 3.4.24.35, 3.4.24.36, 3.4.24.37, 3.4.24.38, 3.4.24.39, 3.4.24.40, 3.4.24.41, 3.4.24.42, 3.4.24.43, 3.4.24.44, 3.4.24.45, 3.4.24.46, 3.4.24.47, 3.4.24.48, 3.4.24.49, 3.4.24.50, 3.4.24.51, 3.4.24.52, 3.4.24.53, 3.4.24.54, 3.4.24.6, 3.4.24.60, 3.4.24.61, 3.4.24.62, 3.4.24.63, 3.4.24.65, 3.4.24.66, 3.4.24.67, 3.4.24.69, 3.4.24.72, 3.4.24.73, 3.4.24.74, 3.4.24.78, 3.4.24.81, 3.4.24.83, 3.4.24.85, 3.4.25.1, 5.3.4.1 | MetaCyc_GHET_930_MONOMER or MetaCyc_GHET_2196_MONOMER or MetaCyc_GHET_38_MONOMER or MetaCyc_GHET_915_MONOMER or MetaCyc_GHET_1336_MONOMER or MetaCyc_GHET_932_MONOMER | -